Glyoxylate cycle in Shewanella livingstonensis

Class: Carbohydrate metabolism. Proteins placed by automatic annotation (unreviewed entries).

Sub-pathway: (S)-malate from isocitrate
Step 2 of 2: malate synthase (EC 2.3.3.9). Genes: glcB (EGC82_05240, A0A3G8LS11)
  glyoxylate + acetyl-CoA + H2O = (S)-malate + CoA + H(+) [RHEA:18181]
